(S)-lactate fermentation to propanoate, acetate and hydrogen in Enterocloster clostridioformis
Subsystem of YL32 (AGStecher/OMM12-Resource), a genome-scale metabolic model of Enterocloster clostridioformis. It holds 7 reactions and 6 genes.

reaction | equation | compartment | EC | gene rule | PMID
ATP:acetate phosphotransferase | ATP + Acetate <=> ADP + Acetylphosphate | cytosol | 2.7.2.1 | QQR00550_1 | -
acetyl-CoA:phosphate acetyltransferase | Phosphate + Acetyl-CoA <=> CoA + Acetylphosphate | cytosol | 2.3.1.8 | QQR00549_1 | -
(S)-Lactate:NAD+ oxidoreductase | NAD + L-Lactate <=> H+ + Pyruvate + NADH | cytosol | 1.1.1.27 | QQR02265_1 | -
Acetyl-CoA:formate C-acetyltransferase | Pyruvate + CoA => Formate + Acetyl-CoA | cytosol | 2.3.1.54 | QQR03401_1 | -
(S)-malate hydro-lyase (fumarate-forming) | L-Malate <=> H2O + Fumarate | cytosol | 4.2.1.2 | QQR00748_1 or QQR00749_1 | -
3-Mercaptolactate:NAD+ oxidoreductase | NAD + 3-Mercaptolactate <=> H+ + NADH + Mercaptopyruvate | cytosol | 1.1.1.27 | QQR02265_1 | -
propanoyl-CoA:formate C-propanoyltransferase | CoA + 2-Oxobutyrate => Formate + Propionyl-CoA | cytosol | 2.3.1.54 | QQR03401_1 | -

Genes: QQR03401_1, QQR00549_1, QQR00550_1, QQR02265_1, QQR00748_1, QQR00749_1